Organism: Helianthus annuus
Source: SunflowerCyc enzyme list, placed on PMN pathways by enzyme name (computationally predicted pathway/genome database)

Steps:
1. chorismate => isochorismate (EC 5.4.4.2)
   enzyme: isochorismate synthase, encoded by HanXRQChr14g0461161, HanXRQChr01g0006271
2. H+ + isochorismate + 2-oxoglutarate => (1R,2S,5S,6S)-2-succinyl-5-enolpyruvyl-6-hydroxycyclohex-3-ene-1-carboxylate + CO2 (EC 2.2.1.9)
   enzyme: 2-succinyl-5-enolpyruvyl-6-hydroxy-3-cyclohexene-1-carboxylate synthase, encoded by HanXRQChr16g0528311
3. (1R,2S,5S,6S)-2-succinyl-5-enolpyruvyl-6-hydroxycyclohex-3-ene-1-carboxylate => (1R,6R)-6-hydroxy-2-succinylcyclohexa-2,4-diene-1-carboxylate + pyruvate (EC 4.2.99.20)
   enzyme: (1R,6R)-2-succinyl-6-hydroxy-2,4-cyclohexadiene-1-carboxylate synthase, encoded by HanXRQChr16g0528311
4. (1R,6R)-6-hydroxy-2-succinylcyclohexa-2,4-diene-1-carboxylate => 2-succinylbenzoate + H2O (EC 4.2.1.113)
   enzyme: o-succinylbenzoate synthase, encoded by HanXRQChr16g0528311
5. 2-succinylbenzoate + coenzyme A + ATP => 4-(2'-carboxyphenyl)-4-oxobutyryl-CoA + AMP + diphosphate (EC 6.2.1.26)
   no enzyme is linked to this step in the database
6. H+ + 4-(2'-carboxyphenyl)-4-oxobutyryl-CoA => 1,4-dihydroxy-2-naphthoyl-CoA + H2O (EC 4.1.3.36)
   enzyme: 1,4-dihydroxy-2-naphthoyl-CoA synthase, encoded by HanXRQChr08g0208651
7. 1,4-dihydroxy-2-naphthoyl-CoA + H2O => H+ + 1,4-dihydroxy-2-naphthoate + coenzyme A (EC 3.1.2.28)
   enzyme: 1,4-dihydroxy-2-naphthoyl-CoA hydrolase, encoded by HanXRQChr16g0528311, HanXRQChr05g0148941

Genes (5): HanXRQChr14g0461161, HanXRQChr01g0006271, HanXRQChr16g0528311, HanXRQChr08g0208651, HanXRQChr05g0148941

Pathway name: 2-carboxy-1,4-naphthoquinol biosynthesis

Identifier: PWY-5837
Pathway class: 1,4-Dihydroxy-2-Naphthoate Biosynthesis
Part of: superpathway of phylloquinol biosynthesis
Linked pathways: 1,4-dihydroxy-2-naphthoate -> demethylmenaquinol-8 biosynthesis I
Evidence in the reference record: experimental

Summary (from the reference record of this pathway):
2-carboxy-1,4-naphthoquinol is a branch point metabolite leading to the biosynthesis of menaquinone (vitamin K2, in bacteria), phylloquinone (vitamin K1 in plants), and many plant pigments, including some two-ring naphthoquinones (such as lawsone and juglone) and the three-ring anthraquinones (such as alizarin and munjistin). These pigments are mostly found in Rubiaceae, where at least some of them are phytoalexins involved in plant defense. Many of these pigments were used as dyes since the early human history. The benzenoid ring (or A ring) of 1,4-dihydroxy-2-naphthoate is derived from chorismate, derived via the shikimate pathway. The quinone ring (or B ring) is formed by addition of 2-oxoglutarate.
